Organism: Asparagus officinalis
Source: MapMan bin assignment (PLAZA 5.0)

Genes assigned to this bin (4):
evm.TU.AsparagusV1_01.3242.V1.1, evm.TU.AsparagusV1_05.845.V1.1, evm.TU.AsparagusV1_07.3337.V1.1, evm.TU.AsparagusV1_07.3504.V1.1

MapMan bin: Protein homeostasis > protein quality control > Hsp90 chaperone system > Hsp90-co-chaperone (P23)
Identifier: 19.1.6.2
Parent bin: Protein homeostasis > protein quality control > Hsp90 chaperone system
